# Folate biosynthesis - Berryella intestinalis
KEGG pathway cbac00790
Organism: Berryella intestinalis (Prokaryotes > Bacteria > Actinomycetota > Berryella)
Projected from a reference pathway through KEGG orthologs, so not all of it need apply to this organism.
Only part of this genome's gene assignments is listed here.
Class: Metabolism > Metabolism of cofactors and vitamins

## PreQ1 biosynthesis, GTP => 7-Aminomethyl-7-deazaguanine (module M00988, partly present)
(1) GTP => Formamidopyrimidine nucleoside triphosphate. GTP + H2O <=> Formamidopyrimidine nucleoside triphosphate (R00428, EC 3.5.4.16). Catalysed by GTP cyclohydrolase IA: JI75_00285.
(2) Formamidopyrimidine nucleoside triphosphate => 2,5-Diaminopyrimidine nucleoside triphosphate. Formamidopyrimidine nucleoside triphosphate + H2O <=> 2,5-Diaminopyrimidine nucleoside triphosphate + Formate (R05046, EC 3.5.4.16). Catalysed by GTP cyclohydrolase IA: JI75_00285.
(3) 2,5-Diaminopyrimidine nucleoside triphosphate <=> 2,5-Diamino-6-(5'-triphosphoryl-3',4'-trihydroxy-2'-oxopentyl)-amino-4-oxopyrimidine (R05048, EC 3.5.4.16). Catalysed by GTP cyclohydrolase IA: JI75_00285.
(4) 2,5-Diamino-6-(5'-triphosphoryl-3',4'-trihydroxy-2'-oxopentyl)-amino-4-oxopyrimidine => 7,8-Dihydroneopterin 3'-triphosphate. 7,8-Dihydroneopterin 3'-triphosphate + H2O <=> 2,5-Diamino-6-(5'-triphosphoryl-3',4'-trihydroxy-2'-oxopentyl)-amino-4-oxopyrimidine (R04639, EC 3.5.4.16). Catalysed by GTP cyclohydrolase IA: JI75_00285.
(5) 7,8-Dihydroneopterin 3'-triphosphate => 6-Carboxy-5,6,7,8-tetrahydropterin. 7,8-Dihydroneopterin 3'-triphosphate + H2O <=> 6-Carboxy-5,6,7,8-tetrahydropterin + Acetaldehyde + Triphosphate (R09959, EC 4.1.2.50). Catalysed by 6-pyruvoyltetrahydropterin/6-carboxytetrahydropterin synthase: JI75_05255.
(6) 6-Carboxy-5,6,7,8-tetrahydropterin => 7-Carboxy-7-carbaguanine. Reaction R10002.
(7) 7-Carboxy-7-carbaguanine => 7-Cyano-7-carbaguanine. 2 ATP + Ammonia + 7-Carboxy-7-carbaguanine <=> 2 AMP + 2 Diphosphate + 7-Cyano-7-carbaguanine (R09978, EC 6.3.4.20). Catalysed by 7-cyano-7-deazaguanine synthase: JI75_07795.
(8) 7-Cyano-7-carbaguanine => 7-Aminomethyl-7-carbaguanine. 7-Aminomethyl-7-carbaguanine + 2 NADP+ <=> 7-Cyano-7-carbaguanine + 2 NADPH + 2 H+ (R07605, EC 1.7.1.13). Catalysed by 7-cyano-7-deazaguanine reductase: JI75_07790.

## Further reactions
- Dihydropteroate => Dihydrofolate. ATP + Dihydropteroate + L-Glutamate <=> ADP + Orthophosphate + Dihydrofolate (R02237, EC 6.3.2.12, 6.3.2.17). Catalysed by dihydrofolate synthase / folylpolyglutamate synthase: JI75_07020.
- 7,8-Dihydroneopterin 3'-triphosphate => 6-Pyruvoyltetrahydropterin. 7,8-Dihydroneopterin 3'-triphosphate <=> 6-Pyruvoyltetrahydropterin + Triphosphate (R04286, EC 4.2.3.12). Catalysed by 6-pyruvoyltetrahydropterin/6-carboxytetrahydropterin synthase: JI75_05255.
- GTP => (8S)-3',8-Cyclo-7,8-dihydroguanosine 5'-triphosphate. GTP + S-Adenosyl-L-methionine + Reduced acceptor <=> (8S)-3',8-Cyclo-7,8-dihydroguanosine 5'-triphosphate + 5'-Deoxyadenosine + L-Methionine + Acceptor (R09394, EC 4.1.99.22). Catalysed by GTP 3',8-cyclase: JI75_07995.
- (8S)-3',8-Cyclo-7,8-dihydroguanosine 5'-triphosphate => Precursor Z. (8S)-3',8-Cyclo-7,8-dihydroguanosine 5'-triphosphate + H2O <=> Precursor Z + Diphosphate (R11372, EC 4.6.1.17). Catalysed by cyclic pyranopterin monophosphate synthase: moaC (JI75_07990).
- Molybdopterin => Adenylated molybdopterin. ATP + Molybdopterin <=> Diphosphate + Adenylated molybdopterin (R09726, EC 2.7.7.75). Catalysed by molybdopterin adenylyltransferase: JI75_07035.
- Tetrahydrofolate <=> THF-L-glutamate. ATP + Tetrahydrofolate + L-Glutamate <=> ADP + Orthophosphate + THF-L-glutamate (R00942, EC 6.3.2.17). Catalysed by dihydrofolate synthase / folylpolyglutamate synthase: JI75_07020.
- Chorismate => 4-Amino-4-deoxychorismate. Chorismate + L-Glutamine <=> 4-Amino-4-deoxychorismate + L-Glutamate (R01716, EC 2.6.1.85). Catalysed by para-aminobenzoate synthetase component II: JI75_04835; para-aminobenzoate synthetase component I: JI75_04840.
- 4-Amino-4-deoxychorismate => 4-Aminobenzoate. 4-Amino-4-deoxychorismate <=> 4-Aminobenzoate + Pyruvate (R05553, EC 4.1.3.38). Catalysed by 4-amino-4-deoxychorismate lyase: JI75_04845.
- THF-polyglutamate <=> THF-polyglutamate. ATP + THF-polyglutamate(n) + L-Glutamate <=> ADP + Orthophosphate + THF-polyglutamate(n+1) (R04241, EC 6.3.2.17). Catalysed by dihydrofolate synthase / folylpolyglutamate synthase: JI75_07020.
